# Ribosome - Sanguibacter biliveldensis
KEGG pathway sbil03010
Organism: Sanguibacter biliveldensis (Prokaryotes > Bacteria > Actinomycetota > Sanguibacter)
Projected from a reference pathway through KEGG orthologs, so not all of it need apply to this organism.
Only part of this genome's gene assignments is listed here.
Class: Genetic Information Processing > Translation

Genes:
  rplA (SANBI_002912): large subunit ribosomal protein L1 [K02863]
  rplJ (SANBI_002911): large subunit ribosomal protein L10 [K02864]
  rplK (SANBI_002913): large subunit ribosomal protein L11 [K02867]
  rplN (SANBI_002892): large subunit ribosomal protein L14 [K02874]
  rplO (SANBI_002883): large subunit ribosomal protein L15 [K02876]
  rplP (SANBI_002895): large subunit ribosomal protein L16 [K02878]
  rplQ (SANBI_002873): large subunit ribosomal protein L17 [K02879]
  rplR (SANBI_002886): large subunit ribosomal protein L18 [K02881]
  rplT (SANBI_002196): large subunit ribosomal protein L20 [K02887]
  rplU (SANBI_001129): large subunit ribosomal protein L21 [K02888]
  rplV (SANBI_002897): large subunit ribosomal protein L22 [K02890]
  rplW (SANBI_002900): large subunit ribosomal protein L23 [K02892]
  rplX (SANBI_002891): large subunit ribosomal protein L24 [K02895]
  rpmA (SANBI_001130): large subunit ribosomal protein L27 [K02899]
  rpmB (SANBI_001108): large subunit ribosomal protein L28 [K02902]
  rpmB (SANBI_003576): large subunit ribosomal protein L28 [K02902]
  rpmC (SANBI_002894): large subunit ribosomal protein L29 [K02904]
  rplC (SANBI_002902): large subunit ribosomal protein L3 [K02906]
  rpmD (SANBI_002884): large subunit ribosomal protein L30 [K02907]
  rpmE (SANBI_000977): 50S ribosomal protein L31 [K02909]
  rpmF (SANBI_001116): large subunit ribosomal protein L32 [K02911]
  rpmF (SANBI_003571): large subunit ribosomal protein L32 [K02911]
  rpmG (SANBI_000755): large subunit ribosomal protein L33 [K02913]
  rpmG (SANBI_003575): large subunit ribosomal protein L33 [K02913]
  rpmH (SANBI_003757): large subunit ribosomal protein L34 [K02914]
  rpmI (SANBI_002197): large subunit ribosomal protein L35 [K02916]
  rpmJ (SANBI_002877): large subunit ribosomal protein L36 [K02919]
  ykgO (SANBI_003572): large subunit ribosomal protein L36 [K02919]
  rplE (SANBI_002890): large subunit ribosomal protein L5 [K02931]
  rplL (SANBI_002910): large subunit ribosomal protein L7/L12 [K02935]
  rplI (SANBI_003730): large subunit ribosomal protein L9 [K02939]
  rpsA (SANBI_001982): small subunit ribosomal protein S1 [K02945]
  rpsK (SANBI_002875): small subunit ribosomal protein S11 [K02948]
  rpsL (SANBI_002907): small subunit ribosomal protein S12 [K02950]
  rpsM (SANBI_002876): small subunit ribosomal protein S13 [K02952]
  rpsO (SANBI_002295): small subunit ribosomal protein S15 [K02956]
  rpsP (SANBI_002340): small subunit ribosomal protein S16 [K02959]
  rpsQ (SANBI_002893): small subunit ribosomal protein S17 [K02961]
  rpsR (SANBI_003731): small subunit ribosomal protein S18 [K02963]
  rpsS (SANBI_002898): small subunit ribosomal protein S19 [K02965]
  rpsB (SANBI_002317): small subunit ribosomal protein S2 [K02967]
  rpsC (SANBI_002896): small subunit ribosomal protein S3 [K02982]
  rpsD (SANBI_001712): small subunit ribosomal protein S4 [K02986]
  rpsE (SANBI_002885): small subunit ribosomal protein S5 [K02988]
  rpsF (SANBI_003733): small subunit ribosomal protein S6 [K02990]
  rpsG (SANBI_002906): small subunit ribosomal protein S7 [K02992]
  rpsH (SANBI_002888): small subunit ribosomal protein S8 [K02994]
  rpsI (SANBI_002864): small subunit ribosomal protein S9 [K02996]
